Organism: Reinekea blandensis MED297. Proteins placed by automatic annotation (unreviewed entries).

Sub-pathway: lipid IV(A) from (3R)-3-hydroxytetradecanoyl-[acyl-carrier-protein] and UDP-N-acetyl-alpha-D-glucosamine
Step 1 of 6: acyl-[acyl-carrier-protein]--UDP-N-acetylglucosamine O-acyltransferase (EC 2.3.1.129). Genes: lpxA (MED297_13462, A4BCG8)
  a (3R)-hydroxyacyl-[ACP] + UDP-N-acetyl-alpha-D-glucosamine = a UDP-3-O-[(3R)-3-hydroxyacyl]-N-acetyl-alpha-D-glucosamine + holo-[ACP] [RHEA:67812]
Step 2 of 6: UDP-3-O-acyl-N-acetylglucosamine deacetylase (EC 3.5.1.108). Genes: MED297_03517 (A4BKG3)
  a UDP-3-O-[(3R)-3-hydroxyacyl]-N-acetyl-alpha-D-glucosamine + H2O = a UDP-3-O-[(3R)-3-hydroxyacyl]-alpha-D-glucosamine + acetate [RHEA:67816]
Step 4 of 6: UDP-2,3-diacylglucosamine diphosphatase (EC 3.6.1.54). Genes: lpxH (MED297_16549, A4BHH0)
  UDP-2-N,3-O-bis[(3R)-3-hydroxytetradecanoyl]-alpha-D-glucosamine + H2O = 2-N,3-O-bis[(3R)-3-hydroxytetradecanoyl]-alpha-D-glucosaminyl 1-phosphate + UMP + 2 H(+) [RHEA:25213]
Step 6 of 6: tetraacyldisaccharide 4'-kinase (EC 2.7.1.130). Genes: lpxK (MED297_16444, A4BE07)
  a lipid A disaccharide + ATP = a lipid IVA + ADP + H(+) [RHEA:67840]

Pathway: lipid IV(A) biosynthesis (glycolipid biosynthesis) in Reinekea blandensis MED297.
